RNA processing > pre-mRNA splicing > spliceosome-associated non-snRNP MOS4-associated complex (MAC) > associated components > component Bud31
Secale cereale, MapMan bin assignment (PLAZA 5.0)

Identifier: 16.2.5.2.9
Parent bin: RNA processing > pre-mRNA splicing > spliceosome-associated non-snRNP MOS4-associated complex (MAC) > associated components

Genes assigned to this bin (3):
- GWHGASIY003625
- GWHGASIY016726
- GWHGASIY022524
